Photosynthesis > photophosphorylation > photosystem II > repair and reassembly cycle > photoprotective factor (MPH1)
Glycine max, MapMan bin assignment (PLAZA 5.0)

Identifier: 1.1.1.4.5
Parent bin: Photosynthesis > photophosphorylation > photosystem II > repair and reassembly cycle

Genes assigned to this bin (2):
- LOC100779195 (protein MAINTENANCE OF PSII UNDER HIGH LIGHT 1)
- LOC100803864 (uncharacterized LOC100803864)
